A KEGG organism pathway
Organism: Gluconobacter albidus (Prokaryotes > Bacteria > Alphaproteobacteria > Gluconobacter)
Projected from a reference pathway through KEGG orthologs, so not all of it need apply to this organism.

## Genes
* A0U94_01275: beta-N-acetylhexosaminidase [K12373; EC 3.2.1.52]

The pathway described above: Other glycan degradation - Gluconobacter albidus
KEGG pathway gal00511
Class: Metabolism > Glycan biosynthesis and metabolism
